XMP biosynthesis via de novo pathway in Marinomonas aquimarina

Class: Purine metabolism. Proteins placed by automatic annotation (unreviewed entries).

Sub-pathway: XMP from IMP
Step 1 of 1: IMP dehydrogenase (EC 1.1.1.205). Genes: guaB_2 (MAQ5080_03397, A0A1A8TPP6)
  IMP + NAD(+) + H2O = XMP + NADH + H(+) [RHEA:11708]
